Folate Metabolism in Pseudooctadecabacter jejudonensis CECT 8397
Subsystem of EMBL GEMs Pseudooctadecabacter jejudonensis CECT 8397, a genome-scale metabolic model of Pseudooctadecabacter jejudonensis CECT 8397. It holds 13 reactions and 11 genes.
The model file names no subsystems; reactions are grouped by the subsystem or pathway that their identifiers have in BiGG, VMH, KEGG or MetaCyc, so a group may be only a fragment of its pathway.

- Glycolaldehyde + H2O + NAD+ => Glycolate + 2 H+ + NADH in the cytosol. Glycolaldehyde dehydrogenase (EC 1.2.1.21), encoded by WP_085865369.1.
- ATP + 2 Amino 4 hydroxy 6 hydroxymethyl 7 8 dihydropteridine => AMP + H+ + 2 Amino 4 hydroxy 6 hydroxymethyl 7 8 dihydropteridine diphosphate in the cytosol. 2-amino-4-hydroxy-6-hydroxymethyldihydropteridine diphosphokinase, encoded by WP_085863734.1.
- 4-Aminobenzoate + 2 Amino 4 hydroxy 6 hydroxymethyl 7 8 dihydropteridine diphosphate => Dihydropteroate + Diphosphate in the cytosol. Dihydropteroate synthase (EC 2.5.1.15), encoded by WP_085863270.1 or WP_085863734.1.
- 5,10-Methylenetetrahydrofolate + NADP+ <=> 5,10-Methenyltetrahydrofolate + NADPH in the cytosol. Methylenetetrahydrofolate dehydrogenase (NADP) (EC 1.5.1.5), encoded by WP_085865140.1.
- H2O + 5,10-Methenyltetrahydrofolate <=> 10-Formyltetrahydrofolate + H+ in the cytosol. Methenyltetrahydrofolate cyclohydrolase (EC 3.5.4.9), encoded by WP_085864987.1 or WP_085865140.1.
- H2O + 5,10-Methenyltetrahydrofolate => 5-Formyltetrahydrofolate + H+ in the cytosol. Tetrahydrofolate aminomethyltransferase (EC 2.1.2.10), encoded by WP_085864588.1.
- 5-Formyltetrahydrofolate + H+ => H2O + 5,10-Methenyltetrahydrofolate in the cytosol. Aminomethyltransferase (EC 2.1.2.10), encoded by WP_085863336.1 or WP_085864204.1 or WP_085864454.1.
- 5-Formyltetrahydrofolate + ATP => ADP + 5,10-Methenyltetrahydrofolate + Phosphate in the cytosol. 5 formethyltetrahydrofolate cyclo ligase (EC 6.3.3.2), encoded by WP_085863336.1.
- 5-Formyltetrahydrofolate + L-Glutamate + H+ => 5,6,7,8-Tetrahydrofolate + N-Formyl-L-glutamate in the cytosol. 5-Formyltetrahydrofolate (EC 2.1.2.5), no gene assigned.
- ATP + Formate + 5,6,7,8-Tetrahydrofolate => 10-Formyltetrahydrofolate + ADP + Phosphate in the cytosol. Formate-tetrahydrofolate ligase (EC 6.3.4.3), encoded by WP_085864987.1.
- 5,10-Methylenetetrahydrofolate + NAD+ => 5,10-Methenyltetrahydrofolate + NADH in the cytosol. Methylenetetrahydrofolate dehydrogenase  NAD (EC 1.5.1.15), encoded by WP_085865171.1.
- 2 H+ + 5,10-Methylenetetrahydrofolate + NADH => 5-Methyltetrahydrofolate + NAD+ in the cytosol. 5,10-methylenetetrahydrofolate reductase (NADH) (EC 1.5.1.20), encoded by WP_085863398.1.
- H+ + 5,10-Methylenetetrahydrofolate + NADH => 5-Methyltetrahydrofolate + NAD+ in the cytosol. 5,10-methylenetetrahydrofolate reductase (NADH) (EC 1.5.1.20), encoded by WP_085863398.1.